RNA biosynthesis > transcriptional regulation > NIN-like  transcription factor superfamily > transcription factor (NLP)
Petunia axillaris, MapMan bin assignment (PLAZA 5.0)

Identifier: 15.5.6.2
Parent bin: RNA biosynthesis > transcriptional regulation > NIN-like  transcription factor superfamily

Genes assigned to this bin (10):
Peaxi162Scf00391g00432, Peaxi162Scf00908g00011, Peaxi162Scf00362g00156, Peaxi162Scf00029g00319, Peaxi162Scf00102g00189, Peaxi162Scf00074g00543, Peaxi162Scf00391g00424, Peaxi162Scf00126g00813, Peaxi162Scf00029g02710, Peaxi162Scf00711g00212
